Fatty acid beta-oxidation in Novosphingobium nitrogenifigens DSM 19370

Class: Lipid metabolism. Proteins placed by automatic annotation (unreviewed entries).

Member: 3-hydroxyacyl-CoA dehydrogenase (EC 1.1.1.35). Genes: Y88_0476 (F1ZAH1), Y88_3816 (F1ZD07)
  a (3S)-3-hydroxyacyl-CoA + NAD(+) = a 3-oxoacyl-CoA + NADH + H(+) [RHEA:22432]
Other members. Genes: Y88_3023 (F1ZC96)
